Menaquinone biosynthesis in Paenibacillus montanisoli

Class: Quinol/quinone metabolism. Proteins placed by automatic annotation (unreviewed entries).

Sub-pathway: menaquinol from 1,4-dihydroxy-2-naphthoate
Step 2 of 2: demethylmenaquinone methyltransferase (EC 2.1.1.163). Genes: menG (DL346_13435, A0A328U180)
  a 2-demethylmenaquinol + S-adenosyl-L-methionine = a menaquinol + S-adenosyl-L-homocysteine + H(+) [RHEA:42640]

Not placed at a step:
Member: futalosine hydrolase (EC 3.2.2.26). Genes: mqnB (DL346_24155, A0A328TWU5)
  futalosine + H2O = dehypoxanthine futalosine + hypoxanthine [RHEA:25904]
Member: aminodeoxyfutalosine synthase (EC 2.5.1.120). Genes: mqnE (DL346_18670, A0A328U022)
  3-[(1-carboxyvinyl)-oxy]benzoate + S-adenosyl-L-methionine + H2O = 6-amino-6-deoxyfutalosine + hydrogencarbonate + L-methionine + H(+) [RHEA:33075]
Member: cyclic dehypoxanthinyl futalosine synthase (EC 1.21.98.1). Genes: mqnC (DL346_18895, A0A328TY86)
  dehypoxanthine futalosine + S-adenosyl-L-methionine = cyclic dehypoxanthinylfutalosinate + 5'-deoxyadenosine + L-methionine + H(+) [RHEA:33083]
Member: 5,8-dihydroxy-2-naphthoate synthase (EC 4.1.99.29). Genes: mqnD (DL346_24160, A0A328TX76)
  cyclic dehypoxanthinylfutalosinate = 1,4-dihydroxy-6-naphthoate + dihydroxyacetone [RHEA:33087]
Member: chorismate dehydratase (EC 4.2.1.151). Genes: mqnA (DL346_13420, A0A328U0P2)
  chorismate = 3-[(1-carboxyvinyl)-oxy]benzoate + H2O [RHEA:40051]
